Oxidoreductases: acting on the CH-NH2 group of donors (EC 1.4) in the metabolic network bigg_Recon3D of Homo sapiens (Human)

- Glycine cleavage complex lipoamide mitochondrial (GCC2am): (R)-lipoamide + glycine <=> CO2 + S(8)-aminomethyldihydrolipoamide [mitochondrion]. Genes: DLD and GCSH and GLDC and AMT. EC 1.4.4.2
- Glutamate dehydrogenase (NADP), mitochondrial (GLUDym): NADP(+) + L-glutamate + H2O <=> 2-oxoglutarate + NADPH + H(+) + NH4(+) [mitochondrion]. Genes: GLUD1 or GLUD2. EC 1.4.1.3
- Glycine oxidase, perixosomal (GLYOp): glycine + O2 + H2O => glyoxylate + NH4(+) + H2O2 [peroxisome]. EC 1.4.3.19
- Monoamine oxidase (L-Normetanephrine) (MAOLNOR): (R)-normetanephrine + O2 + H2O => NH4(+) + 3-methoxy-4-hydroxyphenylglycolaldehyde + H2O2 [cytoplasm]. Genes: MAOB or MAOA. EC 1.4.3.4
- L-Methionine oxidase (METOX): O2 + L-methionine + H2O => 4-methylsulfanyl-2-oxobutanoate + NH4(+) + H2O2 [cytoplasm]. Genes: IL4I1. EC 1.4.3.2
- N-Methylhistamine:oxygen oxidoreductase (deaminating) (MHISOR): N(tau)-methylhistamine + O2 + H2O => 1-methylimidazole-4-acetaldehyde + NH4(+) + H2O2 [cytoplasm]. Genes: AOC1 or AOC2 or AOC3. EC 1.4.3.22
- Pyridoxine 5'-phosphate oxidase (PDX5POi): pyridoxine 5'-phosphate + O2 => pyridoxal 5'-phosphate + H2O2 [cytoplasm]. Genes: PNPO. EC 1.4.3.5
- Phenethylamine oxidase (PEAMNO): 2-phenylethylamine + O2 + H2O => 2-phenylacetaldehyde + NH4(+) + H2O2 [cytoplasm]. Genes: MAOB or AOC1 or AOC2 or MAOA. EC 1.4.3.21, 1.4.3.4, 1.4.3.22
- Putrescine:oxygen oxidoreductase (deaminating) Urea cycle and metabolism of amino groups (r0281): putrescine + O2 + H2O => 4-aminobutanal + NH4(+) + H2O2 [extracellular region]. Genes: AOC1. EC 1.4.3.22
- Putrescine:oxygen oxidoreductase (deaminating) (PTRCOX1): putrescine + O2 + H2O => 4-aminobutanal + NH4(+) + H2O2 [cytoplasm]. Genes: AOC1 or AOC2 or AOC3. EC 1.4.3.21, 1.4.3.22
- Pyridoxamine 5'-phosphate oxidase (PYAM5PO): pyridoxamine 5'-phosphate + O2 + H2O => pyridoxal 5'-phosphate + NH4(+) + H2O2 [cytoplasm]. Genes: PNPO. EC 1.4.3.5
- Pyridoxine oxidase (PYDXNO): pyridoxine + O2 => pyridoxal + H2O2 [cytoplasm]. Genes: PNPO. EC 1.4.3.5
- Pyridoxamine:oxygen oxidoreductase (deaminating) (PYDXO_1): pyridoxamine + O2 + H2O => pyridoxal + NH4(+) + H2O2 [cytoplasm]. Genes: PNPO. EC 1.4.3.5
- Tryptamine:oxygen oxidoreductase(deaminating)(flavin-containing) (TRYPTAOX): O2 + tryptamine + H2O => indole-3-acetaldehyde + NH4(+) + H2O2 [cytoplasm]. Genes: MAOB or AOC1 or AOC2 or MAOA. EC 1.4.3.21, 1.4.3.4, 1.4.3.22
- Tyramine:oxygen oxidoreductase(deaminating)(flavin-containing) (cytosol) (TYROXDAc): tyramine + O2 + H2O => (4-hydroxyphenyl)acetaldehyde + NH4(+) + H2O2 [cytoplasm]. Genes: MAOB or MAOA. EC 1.4.3.21, 1.4.3.4
- 4-[(1R)-1-Hydroxy-2-(methylamino)ethyl]-1,2-benzenediol:oxygen oxidoreductase(deaminating)(flavin-containing) (41R1H2MAE12BOOX): (R)-adrenaline + O2 + H2O => (R)-3,4-dihydroxymandelaldehyde + methylamine + H2O2 [cytoplasm]. Genes: MAOB or MAOA. EC 1.4.3.4
- L-Metanephrine:Oxygen Oxidoreductase (Deaminating) (Flavin-Containing) (HMR_6747): (R)-metanephrine + O2 + H2O => methylamine + 3-methoxy-4-hydroxyphenylglycolaldehyde + H2O2 [cytoplasm]. Genes: MAOB or MAOA. EC 1.4.3.4
- Methylamine:oxygen oxidoreductase (deaminating) (copper-containing) (MAOX): methylamine + O2 + H2O => formaldehyde + NH4(+) + H2O2 [cytoplasm]. Genes: AOC1 or AOC2 or AOC3. EC 1.4.3.21
- Glycine cleavage complex lipoylprotein mitochondrial (GCCam): CO2 + S Aminomethyldihydrolipoylprotein <=> glycine + Enzyme N6-(lipoyl)lysine [mitochondrion]. Genes: DLD and GCSH and GLDC and AMT. EC 1.4.4.2
- Glutamate dehydrogenase, mitochondria (GDHm): NADH + 2-oxoglutarate + H(+) + NH4(+) <=> NAD(+) + L-glutamate + H2O [mitochondrion]. Genes: GLUD1 or GLUD2. EC 1.4.1.3
- L-Tyrosine oxidase (TYROX): L-tyrosine + O2 + H2O => 3-(4-hydroxyphenyl)pyruvate + NH4(+) + H2O2 [cytoplasm]. Genes: IL4I1. EC 1.4.3.2
- L-lysine oxidase, peroxisomal (LYSOXp): L-lysine + O2 + H2O => NH4(+) + H2O2 + 6-amino-2-oxohexanoate [peroxisome]. EC 1.4.3.14, 1.4.3.2
- 1,3-Diaminopropane:oxygen oxidoreductase (deaminating) (13DAMPPOX): propane-1,3-diamine + O2 + H2O => NH4(+) + H2O2 + 3-aminopropanal [cytoplasm]. Genes: AOC1 or AOC2 or AOC3. EC 1.4.3.21, 1.4.3.22
- 3-Methoxytyramine:oxygen oxidoreductase (deaminating) (3MOXTYROX): 3-methoxytyramine + O2 + H2O => (4-hydroxy-3-methoxyphenyl)acetaldehyde + NH4(+) + H2O2 [cytoplasm]. Genes: MAOB or MAOA. EC 1.4.3.4
- 4-[(1R)-2-Amino-1-hydroxyethyl]-1,2-benzenediol:oxygen oxidoreductase(deaminating)(flavin-containing) (41R2A1H12BOOX): (R)-noradrenaline + O2 + H2O => (R)-3,4-dihydroxymandelaldehyde + NH4(+) + H2O2 [cytoplasm]. Genes: MAOB or MAOA. EC 1.4.3.4
- 4-(2-Aminoethyl)-1,2-benzenediol:oxygen oxidoreductase(deaminating)(flavin-containing) (42A12BOOX): dopamine + O2 + H2O => 3,4-dihydroxyphenylacetaldehyde + NH4(+) + H2O2 [cytoplasm]. Genes: MAOB or AOC1 or AOC2 or AOC3 or MAOA. EC 1.4.3.21, 1.4.3.4
- 5-Hydroxytryptamine:oxygen oxidoreductase(deaminating)(flavin-containing) (5HOXINOXDA): serotonin + O2 + H2O => (5-hydroxyindol-3-yl)acetaldehyde + NH4(+) + H2O2 [cytoplasm]. Genes: MAOB or MAOA. EC 1.4.3.21, 1.4.3.4
- Aminoacetone:oxygen oxidoreductase(deaminating)(flavin-containing) (AACTOOR): aminoacetone + O2 + H2O => methylglyoxal + NH4(+) + H2O2 [cytoplasm]. Genes: AOC3. EC 1.4.3.21
- HISTASE (HISTASE): histamine + O2 + H2O => imidazole-4-acetaldehyde + NH4(+) + H2O2 [cytoplasm]. Genes: AOC1 or AOC2. EC 1.4.3.22
- N acetylputrescine oxygen oxireductase deaminating (APRTO2): N-acetylputrescine + O2 + H2O => 4-acetamidobutanal + NH4(+) + H2O2 [cytoplasm]. Genes: MAOB or MAOA. EC 1.4.3.4
- D-Alanine Oxidase (x) (DALAOXx): D-alanine + O2 + H2O => pyruvate + NH4(+) + H2O2 [peroxisome]. Genes: DAO. EC 1.4.3.3
- D-arginine oxidase, perixosomal (DARGOp): D-arginine + O2 + H2O => 5-guanidino-2-oxopentanoate + NH4(+) + H2O2 [peroxisome]. Genes: DAO. EC 1.4.3.3
- D-aspartate oxidase, peroxisomal (DASPO1p): O2 + D-aspartate + H2O => oxaloacetate + NH4(+) + H2O2 [peroxisome]. Genes: 8528_AT1 or 8528_AT2. EC 1.4.3.1
- D-ornithine oxidase, perixosomal (DORNOp): D-ornithine + O2 + H2O => 5-amino-2-oxopentanoate + NH4(+) + H2O2 [peroxisome]. Genes: DAO. EC 1.4.3.3
